# D-Amino acid metabolism - Geotalea daltonii
KEGG pathway geo00470
Organism: Geotalea daltonii (Prokaryotes > Bacteria > Thermodesulfobacteriota > Geotalea)
Derived from the reference map by orthology, which does not show that the pathway is active here.
Class: Metabolism > Metabolism of other amino acids

Reactions
* L-Alanine <=> D-Alanine (R00401, EC 5.1.1.1). Catalysed by alanine racemase: alr (Geob_1419).
* D-Alanine => D-Alanyl-D-alanine. ATP + 2 D-Alanine <=> ADP + Orthophosphate + D-Alanyl-D-alanine (R01150, EC 6.3.2.4). Catalysed by D-alanine-D-alanine ligase: ddl (Geob_0783).
* D-Glutamine => D-Glutamate. D-Glutamine + H2O <=> D-Glutamate + Ammonia (R01579, EC 3.5.1.2). Catalysed by phosphoribosylformylglycinamidine synthase subunit PurQ / glutaminase: purQ (Geob_2891).
* D-Glutamate => UDP-N-acetylmuramoyl-L-alanyl-D-glutamate. ATP + UDP-N-acetylmuramoyl-L-alanine + D-Glutamate <=> ADP + Orthophosphate + UDP-N-acetylmuramoyl-L-alanyl-D-glutamate (R02783, EC 6.3.2.9). Catalysed by UDP-N-acetylmuramoylalanine--D-glutamate ligase: murD (Geob_0778).
* L-Glutamate <=> D-Glutamate (R00260, EC 5.1.1.3). Catalysed by glutamate racemase: murI (Geob_1363).
* LL-2,6-Diaminoheptanedioate <=> meso-2,6-Diaminoheptanedioate (R02735, EC 5.1.1.7). Catalysed by diaminopimelate epimerase: dapF (Geob_1399).
* meso-2,6-Diaminoheptanedioate => L-Lysine. meso-2,6-Diaminoheptanedioate <=> L-Lysine + CO2 (R00451, EC 4.1.1.20). Catalysed by diaminopimelate decarboxylase: lysA-1 (Geob_1129), lysA-2 (Geob_1143).
